Organism: Candidatus Photodesmus blepharonis. Proteins placed by automatic annotation (unreviewed entries).

Member: enoyl-[acyl-carrier-protein] reductase (NADH) (EC 1.3.1.9); trans-2-enoyl-CoA reductase (NAD(+)) (EC 1.3.1.44). Genes: fabV (CF67_04170, A0A084CMY4)
  a 2,3-saturated acyl-[ACP] + NAD(+) = a (2E)-enoyl-[ACP] + NADH + H(+) [RHEA:10240]
  a 2,3-saturated acyl-CoA + NAD(+) = a (2E)-enoyl-CoA + NADH + H(+) [RHEA:18177]
Member: 3-hydroxyacyl-[acyl-carrier-protein] dehydratase (EC 4.2.1.59); trans-2-decenoyl-[acyl-carrier-protein] isomerase (EC 5.3.3.14). Genes: fabA (CF67_21005, A0A084CNE9)
  a (3R)-hydroxyacyl-[ACP] = a (2E)-enoyl-[ACP] + H2O [RHEA:13097]
  (3R)-hydroxydecanoyl-[ACP] = (2E)-decenoyl-[ACP] + H2O [RHEA:41860]
  (2E)-decenoyl-[ACP] = (3Z)-decenoyl-[ACP] [RHEA:23568]
Member: 3-oxoacyl-[acyl-carrier-protein] reductase (EC 1.1.1.100). Genes: fabG (CF67_04228, A0A084CN24)
  a (3R)-hydroxyacyl-[ACP] + NADP(+) = a 3-oxoacyl-[ACP] + NADPH + H(+) [RHEA:17397]
Member: beta-ketoacyl-[acyl-carrier-protein] synthase I (EC 2.3.1.41). Genes: fabF (CF67_03060, A0A084CN91)
  a fatty acyl-[ACP] + malonyl-[ACP] + H(+) = a 3-oxoacyl-[ACP] + holo-[ACP] + CO2 [RHEA:22836]
  (3Z)-decenoyl-[ACP] + malonyl-[ACP] + H(+) = 3-oxo-(5Z)-dodecenoyl-[ACP] + holo-[ACP] + CO2 [RHEA:54940]
Member: beta-ketoacyl-[acyl-carrier-protein] synthase I (EC 2.3.1.41); beta-ketoacyl-[acyl-carrier-protein] synthase II (EC 2.3.1.179). Genes: fabF (CF67_04230, A0A084CN26)
  a fatty acyl-[ACP] + malonyl-[ACP] + H(+) = a 3-oxoacyl-[ACP] + holo-[ACP] + CO2 [RHEA:22836]
  (9Z)-hexadecenoyl-[ACP] + malonyl-[ACP] + H(+) = 3-oxo-(11Z)-octadecenoyl-[ACP] + holo-[ACP] + CO2 [RHEA:55040]
Other members. Genes: acpP (CF67_04229, A0A084CN25), accB (CF67_03011, A0A084CN82)

Pathway: fatty acid biosynthesis (lipid metabolism) in Candidatus Photodesmus blepharonis.
